phaeogem Pelvetia canaliculata: formate assimilation into 5,10-methylenetetrahydrofolate
Organism: Pelvetia canaliculata
3 reactions and 4 genes.

1. Formate:tetrahydrofolate ligase (ADP-forming) (FORMATETHFLIG-RXN)
   a tetrahydrofolate + ATP + formate → an N10-formyltetrahydrofolate + ADP + phosphate  (cytosol)
   Genes: (P_canaliculata_contig71_20622_1) or (P_canaliculata_contig13134_4066_1) or (P_canaliculata_contig1737_8785_1)

2. 5,10-Methenyltetrahydrofolate 5-hydrolase(decyclizing) (METHENYLTHFCYCLOHYDRO-RXN)
   a 5,10-methenyltetrahydrofolate + H2O ⇌ an N10-formyltetrahydrofolate + H+  (cytosol)
   Genes: (P_canaliculata_contig1737_8785_1) or (P_canaliculata_contig13134_4066_1) or (P_canaliculata_contig71_20622_1) or (P_canaliculata_contig21965_10815_1)

3. 5,10-methylenetetrahydrofolate:NADP+ oxidoreductase (METHYLENETHFDEHYDROG-NADP-RXN)
   a 5,10-methylenetetrahydrofolate + NADP+ ⇌ a 5,10-methenyltetrahydrofolate + NADPH  (cytosol)
   Genes: (P_canaliculata_contig1737_8785_1) or (P_canaliculata_contig13134_4066_1) or (P_canaliculata_contig71_20622_1) or (P_canaliculata_contig21965_10815_1)